Urea degradation in Pyrrhoderma noxium

Class: Nitrogen metabolism. Proteins placed by automatic annotation (unreviewed entries).

Sub-pathway: CO(2) and NH(3) from urea (urease route)
Step 1 of 1: urease (EC 3.5.1.5). Genes: PNOK_0834600 (A0A286UB03)
  urea + 2 H2O + H(+) = hydrogencarbonate + 2 NH4(+) [RHEA:20557]
